Organism: Physcomitrium patens
Source: MapMan bin assignment (PLAZA 5.0)

Genes assigned to this bin (3):
- LOC112291766 (uncharacterized LOC112291766)
- LOC112293616 (ruvB-like protein 1)
- Pp3c16_8750

MapMan bin: Chromatin organisation > post-translational histone modification > histone acetylation > NuA4 histone acetyltransferase complex > helicase component RVB
Identifier: 12.3.1.1.4
Parent bin: Chromatin organisation > post-translational histone modification > histone acetylation > NuA4 histone acetyltransferase complex
